Reactions with no subsystem in Schizosaccharomyces pombe (part 9 of 19)
Subsystem of ecModel_batch_improved (Yeast-Species-GEMs, ec_Schizosaccharomyces_pombe_GEM), a genome-scale metabolic model of Schizosaccharomyces pombe. It holds 3791 reactions and 848 genes.

1524. phosphatidylethanolamine (1-18:1, 2-18:1) transport, ER membrane-lipid particle
   phosphatidylethanolamine (1-18:1, 2-18:1) [endoplasmic reticulum membrane] => phosphatidylethanolamine (1-18:1, 2-18:1) [lipid particle]

1525. phosphatidylethanolamine (1-18:1, 2-18:1) transport, ER membrane-lipid particle (reversible)
   phosphatidylethanolamine (1-18:1, 2-18:1) [lipid particle] => phosphatidylethanolamine (1-18:1, 2-18:1) [endoplasmic reticulum membrane]

1526. phosphatidylethanolamine (1-18:1, 2-18:1) transport, mitochondrial membrane-ER membrane (reversible)
   phosphatidylethanolamine (1-18:1, 2-18:1) [endoplasmic reticulum membrane] => phosphatidylethanolamine (1-18:1, 2-18:1) [mitochondrial membrane]

1527. phosphatidylethanolamine (1-18:1, 2-18:1) transport, mitochondrial membrane-ER membrane
   phosphatidylethanolamine (1-18:1, 2-18:1) [mitochondrial membrane] => phosphatidylethanolamine (1-18:1, 2-18:1) [endoplasmic reticulum membrane]

1528. phosphatidylethanolamine (1-18:1, 2-18:1) transport, vacuolar membrane-ER membrane (reversible)
   phosphatidylethanolamine (1-18:1, 2-18:1) [endoplasmic reticulum membrane] => phosphatidylethanolamine (1-18:1, 2-18:1) [vacuolar membrane]

1529. phosphatidylethanolamine (1-18:1, 2-18:1) transport, vacuolar membrane-ER membrane
   phosphatidylethanolamine (1-18:1, 2-18:1) [vacuolar membrane] => phosphatidylethanolamine (1-18:1, 2-18:1) [endoplasmic reticulum membrane]

1530. phosphatidylethanolamine (1-18:1, 2-18:1) transport, ER membrane-cell envelope (arm)
   phosphatidylethanolamine (1-18:1, 2-18:1) => pmet_r_3892  (endoplasmic reticulum membrane)
   Genes: ATCZ_SCHPO or YOOC_SCHPO or ATCX_SCHPO

1531. phosphatidylethanolamine (1-18:1, 2-18:1) transport, ER membrane-cell envelope (No1)
   2.3721e-07 prot_O36028 [cytoplasm] + pmet_r_3892 [endoplasmic reticulum membrane] => phosphatidylethanolamine (1-18:1, 2-18:1) [cell envelope]
   Genes: ATCZ_SCHPO

1532. phosphatidylethanolamine (1-18:1, 2-18:1) transport, ER membrane-cell envelope (reversible) (arm)
   phosphatidylethanolamine (1-18:1, 2-18:1) => pmet_r_3892_REV  (cell envelope)
   Genes: ATCZ_SCHPO or YOOC_SCHPO or ATCX_SCHPO

1533. phosphatidylethanolamine (1-18:1, 2-18:1) transport, ER membrane-cell envelope (reversible) (No1)
   2.3721e-07 prot_O36028 [cytoplasm] + pmet_r_3892_REV [cell envelope] => phosphatidylethanolamine (1-18:1, 2-18:1) [endoplasmic reticulum membrane]
   Genes: ATCZ_SCHPO

1534. phosphatidylethanolamine (1-18:1, 2-18:1) transport, Golgi membrane-ER membrane (reversible) (arm)
   phosphatidylethanolamine (1-18:1, 2-18:1) => pmet_r_3828_REV  (endoplasmic reticulum membrane)
   Genes: ATCZ_SCHPO or YOOC_SCHPO or ATCX_SCHPO

1535. phosphatidylethanolamine (1-18:1, 2-18:1) transport, Golgi membrane-ER membrane (reversible) (No1)
   2.3721e-07 prot_O36028 [cytoplasm] + pmet_r_3828_REV [endoplasmic reticulum membrane] => phosphatidylethanolamine (1-18:1, 2-18:1) [Golgi membrane]
   Genes: ATCZ_SCHPO

1536. phosphatidylethanolamine (1-18:1, 2-18:1) transport, Golgi membrane-ER membrane (arm)
   phosphatidylethanolamine (1-18:1, 2-18:1) => pmet_r_3828  (Golgi membrane)
   Genes: ATCZ_SCHPO or YOOC_SCHPO or ATCX_SCHPO

1537. phosphatidylethanolamine (1-18:1, 2-18:1) transport, Golgi membrane-ER membrane (No2)
   2.3721e-07 prot_O94296 [cytoplasm] + pmet_r_3828 [Golgi membrane] => phosphatidylethanolamine (1-18:1, 2-18:1) [endoplasmic reticulum membrane]
   Genes: YOOC_SCHPO

1538. phosphatidylethanolamine (1-18:1, 2-18:1) transport, Golgi membrane-ER membrane (No3)
   2.3721e-07 prot_Q09891 [cytoplasm] + pmet_r_3828 [Golgi membrane] => phosphatidylethanolamine (1-18:1, 2-18:1) [endoplasmic reticulum membrane]
   Genes: ATCX_SCHPO

1539. phosphatidylethanolamine (1-18:1, 2-18:1) transport, Golgi membrane-ER membrane (reversible) (No2)
   2.3721e-07 prot_O94296 [cytoplasm] + pmet_r_3828_REV [endoplasmic reticulum membrane] => phosphatidylethanolamine (1-18:1, 2-18:1) [Golgi membrane]
   Genes: YOOC_SCHPO

1540. phosphatidylethanolamine (1-18:1, 2-18:1) transport, Golgi membrane-ER membrane (reversible) (No3)
   2.3721e-07 prot_Q09891 [cytoplasm] + pmet_r_3828_REV [endoplasmic reticulum membrane] => phosphatidylethanolamine (1-18:1, 2-18:1) [Golgi membrane]
   Genes: ATCX_SCHPO

1541. phosphatidylethanolamine (1-18:1, 2-18:1) transport, ER membrane-cell envelope (reversible) (No2)
   2.3721e-07 prot_O94296 [cytoplasm] + pmet_r_3892_REV [cell envelope] => phosphatidylethanolamine (1-18:1, 2-18:1) [endoplasmic reticulum membrane]
   Genes: YOOC_SCHPO

1542. phosphatidylethanolamine (1-18:1, 2-18:1) transport, ER membrane-cell envelope (reversible) (No3)
   2.3721e-07 prot_Q09891 [cytoplasm] + pmet_r_3892_REV [cell envelope] => phosphatidylethanolamine (1-18:1, 2-18:1) [endoplasmic reticulum membrane]
   Genes: ATCX_SCHPO

1543. phosphatidylethanolamine (1-18:1, 2-18:1) transport, ER membrane-cell envelope (No2)
   2.3721e-07 prot_O94296 [cytoplasm] + pmet_r_3892 [endoplasmic reticulum membrane] => phosphatidylethanolamine (1-18:1, 2-18:1) [cell envelope]
   Genes: YOOC_SCHPO

1544. phosphatidylethanolamine (1-18:1, 2-18:1) transport, ER membrane-cell envelope (No3)
   2.3721e-07 prot_Q09891 [cytoplasm] + pmet_r_3892 [endoplasmic reticulum membrane] => phosphatidylethanolamine (1-18:1, 2-18:1) [cell envelope]
   Genes: ATCX_SCHPO

1545. O-Phosphoryl-Ethanolamine transport in via proton symport (No1)
   0.00012237 prot_O36028 [cytoplasm] + pmet_r_4457 [extracellular] => H+ [cytoplasm] + O-phosphoethanolamine [cytoplasm]
   Genes: ATCZ_SCHPO

1546. O-phosphoethanolamine transport
   H+ [cytoplasm] + O-phosphoethanolamine [cytoplasm] => H+ [endoplasmic reticulum] + O-phosphoethanolamine [endoplasmic reticulum]
   Note: NOTES: added after Gapfilling (PR #185); MNXR135002

1547. O-phosphoethanolamine transport (reversible)
   H+ [endoplasmic reticulum] + O-phosphoethanolamine [endoplasmic reticulum] => H+ [cytoplasm] + O-phosphoethanolamine [cytoplasm]
   Note: NOTES: added after Gapfilling (PR #185); MNXR135002

1548. O-Phosphoryl-Ethanolamine transport in via proton symport (reversible) (arm)
   H+ + O-phosphoethanolamine => pmet_r_4457_REV  (cytoplasm)
   Genes: ATCZ_SCHPO or YOOC_SCHPO or ATCX_SCHPO

1549. O-Phosphoryl-Ethanolamine transport in via proton symport (reversible) (No1)
   0.00012237 prot_O36028 [cytoplasm] + pmet_r_4457_REV [cytoplasm] => H+ [extracellular] + O-phosphoethanolamine [extracellular]
   Genes: ATCZ_SCHPO

1550. O-Phosphoryl-Ethanolamine transport in via proton symport (arm)
   H+ + O-phosphoethanolamine => pmet_r_4457  (extracellular)
   Genes: ATCZ_SCHPO or YOOC_SCHPO or ATCX_SCHPO

1551. O-Phosphoryl-Ethanolamine transport in via proton symport (No2)
   0.00012237 prot_O94296 [cytoplasm] + pmet_r_4457 [extracellular] => H+ [cytoplasm] + O-phosphoethanolamine [cytoplasm]
   Genes: YOOC_SCHPO

1552. O-Phosphoryl-Ethanolamine transport in via proton symport (No3)
   0.00012237 prot_Q09891 [cytoplasm] + pmet_r_4457 [extracellular] => H+ [cytoplasm] + O-phosphoethanolamine [cytoplasm]
   Genes: ATCX_SCHPO

1553. O-Phosphoryl-Ethanolamine transport in via proton symport (reversible) (No2)
   0.00012237 prot_O94296 [cytoplasm] + pmet_r_4457_REV [cytoplasm] => H+ [extracellular] + O-phosphoethanolamine [extracellular]
   Genes: YOOC_SCHPO

1554. O-Phosphoryl-Ethanolamine transport in via proton symport (reversible) (No3)
   0.00012237 prot_Q09891 [cytoplasm] + pmet_r_4457_REV [cytoplasm] => H+ [extracellular] + O-phosphoethanolamine [extracellular]
   Genes: ATCX_SCHPO

1555. draw_prot_O36032
   11.2606 prot_pool => prot_O36032  (cytoplasm)
   Genes: GLRX1_SCHPO

1556. draw_prot_O42643
   131.491 prot_pool => prot_O42643  (cytoplasm)
   Genes: PRP22_SCHPO

1557. draw_prot_O42644
   66.8666 prot_pool => prot_O42644  (cytoplasm)
   Genes: PYRG_SCHPO

1558. draw_prot_O42652
   46.1399 prot_pool => prot_O42652  (cytoplasm)
   Genes: AATC_SCHPO

1559. draw_prot_O42658
   11.1006 prot_pool => prot_O42658  (cytoplasm)
   Genes: PHS_SCHPO

1560. 4a-hydroxytetrahydrobiopterin hydro-lyase (No1)
   4a-Hydroxytetrahydrobiopterin [mitochondrion] + 1.1574e-05 prot_O42658 [cytoplasm] => H2O [mitochondrion] + Dihydrobiopterin [mitochondrion]
   Genes: PHS_SCHPO

1561. 4a-hydroxytetrahydrobiopterin hydro-lyase (reversible) (No1)
   H2O [mitochondrion] + Dihydrobiopterin [mitochondrion] + 1.1574e-05 prot_O42658 [cytoplasm] => 4a-Hydroxytetrahydrobiopterin [mitochondrion]
   Genes: PHS_SCHPO

1562. draw_prot_O42700
   35.2378 prot_pool => prot_O42700  (cytoplasm)
   Genes: TAL1_SCHPO

1563. draw_prot_O42842
   20.7458 prot_pool => prot_O42842  (cytoplasm)
   Genes: APT_SCHPO

1564. draw_prot_O42849
   66.849 prot_pool => prot_O42849  (cytoplasm)
   Genes: SYFB_SCHPO

1565. draw_prot_O42866
   25.6004 prot_pool => prot_O42866  (cytoplasm)
   Genes: FABG_SCHPO

1566. draw_prot_O42870
   56.2657 prot_pool => prot_O42870  (cytoplasm)
   Genes: SYFA_SCHPO

1567. draw_prot_O42873
   62.6525 prot_pool => prot_O42873  (cytoplasm)
   Genes: PDC4_SCHPO

1568. draw_prot_O42875
   39.8694 prot_pool => prot_O42875  (cytoplasm)
   Genes: SYWM_SCHPO

1569. draw_prot_O42878
   58.0533 prot_pool => prot_O42878  (cytoplasm)
   Genes: INVX_SCHPO

1570. draw_prot_O42887
   45.9012 prot_pool => prot_O42887  (cytoplasm)
   Genes: SPEB2_SCHPO

1571. draw_prot_O42890
   90.1258 prot_pool => prot_O42890  (cytoplasm)
   Genes: CAO2_SCHPO

1572. primary-amine oxidase (No2)
   2.1701e-05 prot_O42890 + pmet_r_4675 => 3-aminopropanal + ammonium + hydrogen peroxide  (cytoplasm)
   Genes: CAO2_SCHPO

1573. draw_prot_O42893
   84.6023 prot_pool => prot_O42893  (cytoplasm)
   Genes: TREA_SCHPO

1574. draw_prot_O42898
   30.2665 prot_pool => prot_O42898  (cytoplasm)
   Genes: COMT1_SCHPO

1575. draw_prot_O42900
   191.093 prot_pool => prot_O42900  (cytoplasm)
   Genes: PPK19_SCHPO

1576. draw_prot_O42916
   58.8214 prot_pool => prot_O42916  (cytoplasm)
   Genes: ALE1_SCHPO

1577. draw_prot_O42932
   24.3071 prot_pool => prot_O42932  (cytoplasm)
   Genes: QCR6_SCHPO

1578. draw_prot_O42933
   90.0903 prot_pool => prot_O42933  (cytoplasm)
   Genes: PMT4_SCHPO

1579. draw_prot_O42938
   102.555 prot_pool => prot_O42938  (cytoplasm)
   Genes: PFKA_SCHPO

1580. draw_prot_O42945
   83.8027 prot_pool => prot_O42945  (cytoplasm)
   Genes: DHX15_SCHPO

1581. draw_prot_O42951
   26.2637 prot_pool => prot_O42951  (cytoplasm)
   Genes: PABC_SCHPO

1582. 4-aminobenzoate synthase (No1)
   4-amino-4-deoxychorismate + 2.7778e-06 prot_O42951 => 4-aminobenzoate + H+ + pyruvate  (cytoplasm)
   Genes: PABC_SCHPO

1583. 4-aminobenzoate transport
   4-aminobenzoate [cytoplasm] => 4-aminobenzoate [extracellular]

1584. 4-aminobenzoate transport (reversible)
   4-aminobenzoate [extracellular] => 4-aminobenzoate [cytoplasm]

1585. 4-aminobenzoate transport
   4-aminobenzoate [cytoplasm] => 4-aminobenzoate [mitochondrion]

1586. 4-aminobenzoate transport (reversible)
   4-aminobenzoate [mitochondrion] => 4-aminobenzoate [cytoplasm]

1587. draw_prot_O43001
   121.821 prot_pool => prot_O43001  (cytoplasm)
   Genes: SYJ1_SCHPO

1588. draw_prot_O43007
   105.756 prot_pool => prot_O43007  (cytoplasm)
   Genes: C1TM_SCHPO

1589. draw_prot_O43011
   63.3043 prot_pool => prot_O43011  (cytoplasm)
   Genes: SYH_SCHPO

1590. draw_prot_O43012
   35.9739 prot_pool => prot_O43012  (cytoplasm)
   Genes: DCTD_SCHPO

1591. draw_prot_O43014
   45.5897 prot_pool => prot_O43014  (cytoplasm)
   Genes: MPI_SCHPO

1592. draw_prot_O43029
   46.3191 prot_pool => prot_O43029  (cytoplasm)
   Genes: FAP1_SCHPO

1593. draw_prot_O43046
   13.6181 prot_pool => prot_O43046  (cytoplasm)
   Genes: VATF_SCHPO

1594. draw_prot_O43050
   38.3174 prot_pool => prot_O43050  (cytoplasm)
   Genes: ERG26_SCHPO

1595. draw_prot_O43053
   59.2029 prot_pool => prot_O43053  (cytoplasm)
   Genes: ALG6_SCHPO

1596. draw_prot_O43056
   36.6082 prot_pool => prot_O43056  (cytoplasm)
   Genes: KHSE_SCHPO

1597. draw_prot_O43084
   28.5339 prot_pool => prot_O43084  (cytoplasm)
   Genes: HSP33_SCHPO

1598. draw_prot_O43090
   60.7801 prot_pool => prot_O43090  (cytoplasm)
   Genes: NDH2_SCHPO

1599. NADH:ubiquinone oxidoreductase (No1)
   H+ [mitochondrion] + NADH [mitochondrion] + ubiquinone-6 [mitochondrion] + 0.0089606 prot_O43090 [cytoplasm] => NAD [mitochondrion] + ubiquinol-6 [mitochondrion]
   Genes: NDH2_SCHPO

1600. draw_prot_O43091
   42.0463 prot_pool => prot_O43091  (cytoplasm)
   Genes: DPS1_SCHPO

1601. draw_prot_O59666
   97.8944 prot_pool => prot_O59666  (cytoplasm)
   Genes: ATU2_SCHPO

1602. Copper-transporting ATPase (EC 3.6.3.54) (Cu(2+)-ATPase) (No1)
   ATP [cytoplasm] + H2O [cytoplasm] + Cu2(+) [cytoplasm] + 6.8083e-06 prot_O59666 [cytoplasm] => ADP [cytoplasm] + H+ [cytoplasm] + phosphate [cytoplasm] + Cu2(+) [Golgi]
   Genes: ATU2_SCHPO

1603. draw_prot_O59667
   46.1823 prot_pool => prot_O59667  (cytoplasm)
   Genes: HIS2_SCHPO

1604. draw_prot_O59680
   34.3398 prot_pool => prot_O59680  (cytoplasm)
   Genes: CY1_SCHPO

1605. draw_prot_O59682
   57.4685 prot_pool => prot_O59682  (cytoplasm)
   Genes: LCB1_SCHPO

1606. draw_prot_O59710
   52.7151 prot_pool => prot_O59710  (cytoplasm)
   Genes: ADRO_SCHPO

1607. 3-hexaprenyl-4,5-dihydroxybenzoate hydroxylase (No1)
   3-hexaprenyl-4-hydroxybenzoic acid + 0.5 oxygen + 1.3643e-05 prot_O59710 => 3-hexaprenyl-4,5-dihydroxybenzoic acid  (cytoplasm)
   Genes: ADRO_SCHPO

1608. 3-hexaprenyl-4,5-dihydroxybenzoate transport
   3-hexaprenyl-4,5-dihydroxybenzoic acid [cytoplasm] => 3-hexaprenyl-4,5-dihydroxybenzoic acid [mitochondrion]

1609. 3-hexaprenyl-4,5-dihydroxybenzoate transport (reversible)
   3-hexaprenyl-4,5-dihydroxybenzoic acid [mitochondrion] => 3-hexaprenyl-4,5-dihydroxybenzoic acid [cytoplasm]

1610. draw_prot_O59711
   49.9378 prot_pool => prot_O59711  (cytoplasm)
   Genes: LYS9_SCHPO

1611. draw_prot_O59721
   45.1659 prot_pool => prot_O59721  (cytoplasm)
   Genes: PUS4_SCHPO

1612. draw_prot_O59722
   220.132 prot_pool => prot_O59722  (cytoplasm)
   Genes: FAB1_SCHPO

1613. draw_prot_O59730
   42.1386 prot_pool => prot_O59730  (cytoplasm)
   Genes: MAP1_SCHPO

1614. draw_prot_O59736
   64.041 prot_pool => prot_O59736  (cytoplasm)
   Genes: LEU1_SCHPO

1615. draw_prot_O59747
   71.1947 prot_pool => prot_O59747  (cytoplasm)
   Genes: PDF1_SCHPO

1616. palmitoyl-CoA hydrolase (No1)
   H2O + palmitoyl-CoA + 2.442e-05 prot_O59747 => CoA + H+ + palmitate  (cytoplasm)
   Genes: PDF1_SCHPO

1617. palmitate [cytoplasm] SLIME rxn
   palmitate => 0.255421 fatty acid backbone + 0.256429 C16:0 chain  (cytoplasm)
   Note: NOTES: pseudo-reaction part of the SLIMEr formalism (PR #112); units in mg/gDWh

1618. palmitate transport, cytoplasm-ER membrane
   palmitate [cytoplasm] => palmitate [endoplasmic reticulum membrane]

1619. palmitate transport, cytoplasm-ER membrane (reversible)
   palmitate [endoplasmic reticulum membrane] => palmitate [cytoplasm]

1620. hexadecanoate (n-C16:0) transport, cytoplasm-lipid particle
   palmitate [cytoplasm] => palmitate [lipid particle]

1621. hexadecanoate (n-C16:0) transport, cytoplasm-lipid particle (reversible)
   palmitate [lipid particle] => palmitate [cytoplasm]

1622. hexadecanoate (n-C16:0) transport (reversible)
   palmitate [cytoplasm] => palmitate [extracellular]

1623. hexadecanoate (n-C16:0) transport
   palmitate [extracellular] => palmitate [cytoplasm]

1624. palmitate transport, cell envelope-cytoplasm (reversible)
   palmitate [cytoplasm] => palmitate [cell envelope]

1625. palmitate transport, cell envelope-cytoplasm
   palmitate [cell envelope] => palmitate [cytoplasm]

1626. palmitate transport, mitochondrial membrane-cytoplasm (reversible)
   palmitate [cytoplasm] => palmitate [mitochondrial membrane]

1627. palmitate transport, mitochondrial membrane-cytoplasm
   palmitate [mitochondrial membrane] => palmitate [cytoplasm]

1628. draw_prot_O59771
   21.7158 prot_pool => prot_O59771  (cytoplasm)
   Genes: KCY_SCHPO

1629. draw_prot_O59778
   40.6504 prot_pool => prot_O59778  (cytoplasm)
   Genes: BIOB_SCHPO

1630. draw_prot_O59786
   47.2346 prot_pool => prot_O59786  (cytoplasm)
   Genes: HEMH_SCHPO

1631. draw_prot_O59791
   35.0478 prot_pool => prot_O59791  (cytoplasm)
   Genes: SRR_SCHPO

1632. draw_prot_O59802
   36.6541 prot_pool => prot_O59802  (cytoplasm)
   Genes: GPI2_SCHPO

1633. draw_prot_O59808
   54.1439 prot_pool => prot_O59808  (cytoplasm)
   Genes: BADH_SCHPO

1634. draw_prot_O59816
   52.0603 prot_pool => prot_O59816  (cytoplasm)
   Genes: ODP2_SCHPO

1635. draw_prot_O59819
   56.7397 prot_pool => prot_O59819  (cytoplasm)
   Genes: UGPA2_SCHPO

1636. draw_prot_O59823
   32.219 prot_pool => prot_O59823  (cytoplasm)
   Genes: VATD_SCHPO

1637. draw_prot_O59827
   26.8431 prot_pool => prot_O59827  (cytoplasm)
   Genes: GST2_SCHPO

1638. draw_prot_O59828
   41.5847 prot_pool => prot_O59828  (cytoplasm)
   Genes: ALR1_SCHPO

1639. draw_prot_O59829
   30.6887 prot_pool => prot_O59829  (cytoplasm)
   Genes: YCU9_SCHPO

1640. draw_prot_O59852
   64.4065 prot_pool => prot_O59852  (cytoplasm)
   Genes: INV1_SCHPO

1641. draw_prot_O59858
   18.0603 prot_pool => prot_O59858  (cytoplasm)
   Genes: GPX1_SCHPO

1642. draw_prot_O59868
   98.358 prot_pool => prot_O59868  (cytoplasm)
   Genes: ATC1_SCHPO

1643. Calcium-transporting ATPase 2 (EC 3.6.3.8) (Golgi Ca(2+)-ATPase) (No1)
   H2O [Golgi] + Ca(2+) [cytoplasm] + ATP [Golgi] + 6.8083e-06 prot_O59868 [cytoplasm] => H+ [Golgi] + phosphate [Golgi] + Ca(2+) [Golgi] + ADP [Golgi]
   Genes: ATC1_SCHPO

1644. draw_prot_O60052
   34.876 prot_pool => prot_O60052  (cytoplasm)
   Genes: FNTA_SCHPO

1645. draw_prot_O60060
   45.661 prot_pool => prot_O60060  (cytoplasm)
   Genes: CARA_SCHPO

1646. draw_prot_O60061
   36.7733 prot_pool => prot_O60061  (cytoplasm)
   Genes: ALG5_SCHPO

1647. draw_prot_O60062
   54.3106 prot_pool => prot_O60062  (cytoplasm)
   Genes: MET2_SCHPO

1648. draw_prot_O60078
   48.9051 prot_pool => prot_O60078  (cytoplasm)
   Genes: TYR1_SCHPO

1649. draw_prot_O60085
   47.2707 prot_pool => prot_O60085  (cytoplasm)
   Genes: MAP2_SCHPO

1650. draw_prot_O60086
   31.8341 prot_pool => prot_O60086  (cytoplasm)
   Genes: ILV6_SCHPO

1651. draw_prot_O60087
   51.1633 prot_pool => prot_O60087  (cytoplasm)
   Genes: AMYG_SCHPO

1652. draw_prot_O60095
   52.6696 prot_pool => prot_O60095  (cytoplasm)
   Genes: TGCE3_SCHPO

1653. episteryl ester hydrolase (16:1), lipid particle (No1)
   H2O [lipid particle] + episteryl palmitoleate [lipid particle] + 2.05e-05 prot_O60095 [cytoplasm] => H+ [lipid particle] + palmitoleate [lipid particle] + episterol [lipid particle]
   Genes: TGCE3_SCHPO

1654. hexadecenoate (n-C16:1) transport, cytoplasm-lipid particle (reversible)
   palmitoleate [lipid particle] => palmitoleate [cytoplasm]

1655. palmitoleate [cytoplasm] SLIME rxn
   palmitoleate => 0.253405 fatty acid backbone + 0.254413 C16:1 chain  (cytoplasm)
   Note: NOTES: pseudo-reaction part of the SLIMEr formalism (PR #112); units in mg/gDWh

1656. fatty acid transport
   palmitoleate [cytoplasm] => palmitoleate [peroxisome]

1657. fatty acid transport (reversible)
   palmitoleate [peroxisome] => palmitoleate [cytoplasm]

1658. palmitoleate transport, cytoplasm-ER membrane
   palmitoleate [cytoplasm] => palmitoleate [endoplasmic reticulum membrane]

1659. palmitoleate transport, cytoplasm-ER membrane (reversible)
   palmitoleate [endoplasmic reticulum membrane] => palmitoleate [cytoplasm]

1660. hexadecenoate (n-C16:1) transport, cytoplasm-lipid particle
   palmitoleate [cytoplasm] => palmitoleate [lipid particle]

1661. hexadecenoate (n-C16:1) transport (reversible)
   palmitoleate [cytoplasm] => palmitoleate [extracellular]

1662. hexadecenoate (n-C16:1) transport
   palmitoleate [extracellular] => palmitoleate [cytoplasm]

1663. palmitoleate transport, cell envelope-cytoplasm (reversible)
   palmitoleate [cytoplasm] => palmitoleate [cell envelope]

1664. palmitoleate transport, cell envelope-cytoplasm
   palmitoleate [cell envelope] => palmitoleate [cytoplasm]

1665. episterol transport, ER membrane-lipid particle (reversible)
   episterol [lipid particle] => episterol [endoplasmic reticulum membrane]

1666. episterol transport, ER membrane-lipid particle
   episterol [endoplasmic reticulum membrane] => episterol [lipid particle]

1667. episterol transport, cytoplasm-ER membrane (reversible)
   episterol [endoplasmic reticulum membrane] => episterol [cytoplasm]

1668. episterol transport, cytoplasm-ER membrane
   episterol [cytoplasm] => episterol [endoplasmic reticulum membrane]

1669. episterol transport (reversible)
   episterol [cytoplasm] => episterol [extracellular]
   Genes: BFR1_SCHPO or PDR1_SCHPO

1670. episterol transport
   episterol [extracellular] => episterol [cytoplasm]
   Genes: BFR1_SCHPO or PDR1_SCHPO

1671. episteryl ester hydrolase (18:1), lipid particle (No1)
   H2O [lipid particle] + episteryl oleate [lipid particle] + 2.05e-05 prot_O60095 [cytoplasm] => H+ [lipid particle] + oleate [lipid particle] + episterol [lipid particle]
   Genes: TGCE3_SCHPO

1672. octadecenoate (n-C18:1) transport, cytoplasm-lipid particle (reversible)
   oleate [lipid particle] => oleate [cytoplasm]

1673. oleate [cytoplasm] SLIME rxn
   oleate => 0.281459 fatty acid backbone + 0.282467 C18:1 chain  (cytoplasm)
   Note: NOTES: pseudo-reaction part of the SLIMEr formalism (PR #112); units in mg/gDWh

1674. oleate transport, cytoplasm-ER membrane
   oleate [cytoplasm] => oleate [endoplasmic reticulum membrane]

1675. oleate transport, cytoplasm-ER membrane (reversible)
   oleate [endoplasmic reticulum membrane] => oleate [cytoplasm]

1676. octadecenoate (n-C18:1) transport, cytoplasm-lipid particle
   oleate [cytoplasm] => oleate [lipid particle]

1677. oleate transport
   oleate [cytoplasm] => oleate [mitochondrion]
   Note: NOTES: added after Gapfilling (PR #185); MNXR99110

1678. oleate transport (reversible)
   oleate [mitochondrion] => oleate [cytoplasm]
   Note: NOTES: added after Gapfilling (PR #185); MNXR99110

1679. octadecenoate (n-C18:1) transport (reversible)
   oleate [cytoplasm] => oleate [extracellular]

1680. octadecenoate (n-C18:1) transport
   oleate [extracellular] => oleate [cytoplasm]

1681. oleate transport, cell envelope-cytoplasm (reversible)
   oleate [cytoplasm] => oleate [cell envelope]

1682. oleate transport, cell envelope-cytoplasm
   oleate [cell envelope] => oleate [cytoplasm]

1683. fecosteryl ester hydrolase (16:1), lipid particle (No1)
   H2O [lipid particle] + fecosteryl palmitoleate [lipid particle] + 2.05e-05 prot_O60095 [cytoplasm] => fecosterol [lipid particle] + H+ [lipid particle] + palmitoleate [lipid particle]
   Genes: TGCE3_SCHPO

1684. fecosterol transport, ER membrane-lipid particle (reversible)
   fecosterol [lipid particle] => fecosterol [endoplasmic reticulum membrane]

1685. fecosterol transport, ER membrane-lipid particle
   fecosterol [endoplasmic reticulum membrane] => fecosterol [lipid particle]

1686. fecosterol transport, cytoplasm-ER membrane (reversible)
   fecosterol [endoplasmic reticulum membrane] => fecosterol [cytoplasm]

1687. fecosterol transport, cytoplasm-ER membrane
   fecosterol [cytoplasm] => fecosterol [endoplasmic reticulum membrane]

1688. fecosterol transport (reversible)
   fecosterol [cytoplasm] => fecosterol [extracellular]
   Genes: BFR1_SCHPO or PDR1_SCHPO

1689. fecosterol transport
   fecosterol [extracellular] => fecosterol [cytoplasm]
   Genes: BFR1_SCHPO or PDR1_SCHPO

1690. fecosterol transport (reversible)
   fecosterol [cytoplasm] => fecosterol [cell envelope]
   Genes: BFR1_SCHPO or PDR1_SCHPO

1691. fecosterol transport
   fecosterol [cell envelope] => fecosterol [cytoplasm]
   Genes: BFR1_SCHPO or PDR1_SCHPO

1692. fecosteryl ester hydrolase (18:1), lipid particle (No1)
   H2O [lipid particle] + fecosteryl oleate [lipid particle] + 2.05e-05 prot_O60095 [cytoplasm] => fecosterol [lipid particle] + H+ [lipid particle] + oleate [lipid particle]
   Genes: TGCE3_SCHPO

1693. lanosteryl ester hydrolase (16:1), lipid particle (No1)
   H2O [lipid particle] + lanosteryl palmitoleate [lipid particle] + 2.05e-05 prot_O60095 [cytoplasm] => H+ [lipid particle] + palmitoleate [lipid particle] + lanosterol [lipid particle]
   Genes: TGCE3_SCHPO

1694. lanosterol transport, ER membrane-lipid particle (reversible)
   lanosterol [lipid particle] => lanosterol [endoplasmic reticulum membrane]

1695. lanosterol transport, ER membrane-lipid particle
   lanosterol [endoplasmic reticulum membrane] => lanosterol [lipid particle]

1696. lanosterol transport, cytoplasm-ER membrane (reversible)
   lanosterol [endoplasmic reticulum membrane] => lanosterol [cytoplasm]

1697. lanosterol transport, cytoplasm-ER membrane
   lanosterol [cytoplasm] => lanosterol [endoplasmic reticulum membrane]

1698. lanosterol transport (reversible)
   lanosterol [cytoplasm] => lanosterol [extracellular]
   Genes: BFR1_SCHPO or PDR1_SCHPO

1699. lanosterol transport
   lanosterol [extracellular] => lanosterol [cytoplasm]
   Genes: BFR1_SCHPO or PDR1_SCHPO

1700. lanosteryl ester hydrolase (18:1), lipid particle (No1)
   H2O [lipid particle] + lanosteryl oleate [lipid particle] + 2.05e-05 prot_O60095 [cytoplasm] => H+ [lipid particle] + oleate [lipid particle] + lanosterol [lipid particle]
   Genes: TGCE3_SCHPO

1701. zymosteryl ester hydrolase (16:1), lipid particle (No1)
   H2O [lipid particle] + zymosteryl palmitoleate [lipid particle] + 2.05e-05 prot_O60095 [cytoplasm] => H+ [lipid particle] + zymosterol [lipid particle] + palmitoleate [lipid particle]
   Genes: TGCE3_SCHPO

1702. zymosterol transport, ER membrane-lipid particle (reversible)
   zymosterol [lipid particle] => zymosterol [endoplasmic reticulum membrane]

1703. zymosterol transport, ER membrane-lipid particle
   zymosterol [endoplasmic reticulum membrane] => zymosterol [lipid particle]

1704. zymosterol transport, cytoplasm-ER membrane (reversible)
   zymosterol [endoplasmic reticulum membrane] => zymosterol [cytoplasm]

1705. zymosterol transport, cytoplasm-ER membrane
   zymosterol [cytoplasm] => zymosterol [endoplasmic reticulum membrane]

1706. zymosterol transport (reversible)
   zymosterol [cytoplasm] => zymosterol [cell envelope]
   Genes: BFR1_SCHPO or PDR1_SCHPO

1707. zymosterol transport
   zymosterol [cell envelope] => zymosterol [cytoplasm]
   Genes: BFR1_SCHPO or PDR1_SCHPO

1708. zymosterol transport (reversible)
   zymosterol [cell envelope] => zymosterol [extracellular]
   Genes: BFR1_SCHPO or PDR1_SCHPO

1709. zymosterol transport
   zymosterol [extracellular] => zymosterol [cell envelope]
   Genes: BFR1_SCHPO or PDR1_SCHPO

1710. zymosteryl ester hydrolase (18:1), lipid particle (No1)
   H2O [lipid particle] + zymosteryl oleate [lipid particle] + 2.05e-05 prot_O60095 [cytoplasm] => H+ [lipid particle] + zymosterol [lipid particle] + oleate [lipid particle]
   Genes: TGCE3_SCHPO

1711. zymosteryl ester hydrolase (16:1), cell envelope (No1)
   H2O [cell envelope] + zymosteryl palmitoleate [cell envelope] + 2.05e-05 prot_O60095 [cytoplasm] => H+ [cell envelope] + zymosterol [cell envelope] + palmitoleate [cell envelope]
   Genes: TGCE3_SCHPO

1712. zymosteryl ester hydrolase (18:1), cell envelope (No1)
   H2O [cell envelope] + zymosteryl oleate [cell envelope] + 2.05e-05 prot_O60095 [cytoplasm] => H+ [cell envelope] + zymosterol [cell envelope] + oleate [cell envelope]
   Genes: TGCE3_SCHPO

1713. draw_prot_O60101
   43.9635 prot_pool => prot_O60101  (cytoplasm)
   Genes: PGK_SCHPO

1714. draw_prot_O60105
   54.3068 prot_pool => prot_O60105  (cytoplasm)
   Genes: PUR8_SCHPO

1715. draw_prot_O60109
   58.6659 prot_pool => prot_O60109  (cytoplasm)
   Genes: PPB_SCHPO

1716. draw_prot_O60116
   33.2498 prot_pool => prot_O60116  (cytoplasm)
   Genes: RBSK_SCHPO

1717. draw_prot_O60122
   37.5561 prot_pool => prot_O60122  (cytoplasm)
   Genes: TRPD_SCHPO

1718. draw_prot_O60135
   75.9647 prot_pool => prot_O60135  (cytoplasm)
   Genes: LCF1_SCHPO

1719. draw_prot_O60155
   78.8742 prot_pool => prot_O60155  (cytoplasm)
   Genes: PRS1_SCHPO

1720. draw_prot_O60160
   46.5136 prot_pool => prot_O60160  (cytoplasm)
   Genes: OMH1_SCHPO

1721. draw_prot_O60162
   68.7121 prot_pool => prot_O60162  (cytoplasm)
   Genes: YG23_SCHPO

1722. draw_prot_O60163
   56.8121 prot_pool => prot_O60163  (cytoplasm)
   Genes: AK_SCHPO

1723. draw_prot_O60172
   52.7582 prot_pool => prot_O60172  (cytoplasm)
   Genes: PPA3_SCHPO

1724. draw_prot_O60181
   22.5636 prot_pool => prot_O60181  (cytoplasm)
   Genes: RIB3_SCHPO

1725. draw_prot_O60185
   39.3796 prot_pool => prot_O60185  (cytoplasm)
   Genes: MTNA_SCHPO

1726. 5-methylthioribose-1-phosphate isomerase (No1)
   S-methyl-5-thio-alpha-D-ribose 1-phosphate + 1.6633e-08 prot_O60185 => S-methyl-5-thio-D-ribulose 1-phosphate  (cytoplasm)
   Genes: MTNA_SCHPO

1727. 5-methylthio-5-deoxy-D-ribulose 1-phosphate dehydratase (arm)
   S-methyl-5-thio-D-ribulose 1-phosphate => pmet_r_0086  (cytoplasm)
   Genes: MTNB_SCHPO or YFY6_SCHPO

1728. 5-methylthio-5-deoxy-D-ribulose 1-phosphate dehydratase (No1)
   pmet_r_0086 + 1.6835e-05 prot_Q9HE08 => 5-(methylsulfanyl)-2,3-dioxopentyl phosphate + H2O  (cytoplasm)
   Genes: MTNB_SCHPO

1729. 5-methylthio-5-deoxy-D-ribulose 1-phosphate dehydratase (No2)
   pmet_r_0086 + 1.6835e-05 prot_Q9UT22 => 5-(methylsulfanyl)-2,3-dioxopentyl phosphate + H2O  (cytoplasm)
   Genes: YFY6_SCHPO

1730. 5-methylthioribose-1-phosphate isomerase (reversible) (No1)
   S-methyl-5-thio-D-ribulose 1-phosphate + 1.6633e-08 prot_O60185 => S-methyl-5-thio-alpha-D-ribose 1-phosphate  (cytoplasm)
   Genes: MTNA_SCHPO

1731. draw_prot_O60198
   41.8311 prot_pool => prot_O60198  (cytoplasm)
   Genes: METK_SCHPO

1732. draw_prot_O74174
   12.1624 prot_pool => prot_O74174  (cytoplasm)
   Genes: VATG_SCHPO

1733. draw_prot_O74215
   62.1267 prot_pool => prot_O74215  (cytoplasm)
   Genes: DAK2_SCHPO

1734. draw_prot_O74314
   68.9676 prot_pool => prot_O74314  (cytoplasm)
   Genes: MET7_SCHPO

1735. draw_prot_O74339
   45.2346 prot_pool => prot_O74339  (cytoplasm)
   Genes: TAM41_SCHPO

1736. CTP:phosphatidate cytidyltransferase (No1)
   CTP [mitochondrion] + phosphatidate [mitochondrion] + 3.1141e-05 prot_O74339 [cytoplasm] => diphosphate [mitochondrion] + H+ [mitochondrion] + CDP-diacylglycerol [mitochondrion]
   Genes: TAM41_SCHPO

1737. CTP:phosphatidate cytidyltransferase (reversible) (No1)
   diphosphate [mitochondrion] + H+ [mitochondrion] + CDP-diacylglycerol [mitochondrion] + 3.1141e-05 prot_O74339 [cytoplasm] => CTP [mitochondrion] + phosphatidate [mitochondrion]
   Genes: TAM41_SCHPO

1738. CTP transport, mitochondrion-mitochondrial membrane
   CTP [mitochondrion] => CTP [mitochondrial membrane]
   Genes: YKQ9_SCHPO

1739. CTP transport, mitochondrion-mitochondrial membrane (reversible)
   CTP [mitochondrial membrane] => CTP [mitochondrion]
   Genes: YKQ9_SCHPO

1740. draw_prot_O74351
   55.5429 prot_pool => prot_O74351  (cytoplasm)
   Genes: NFS1_SCHPO

1741. draw_prot_O74369
   48.3448 prot_pool => prot_O74369  (cytoplasm)
   Genes: CSS1_SCHPO

1742. draw_prot_O74374
   60.5982 prot_pool => prot_O74374  (cytoplasm)
   Genes: PGM_SCHPO

1743. draw_prot_O74378
   114.163 prot_pool => prot_O74378  (cytoplasm)
   Genes: ODO1_SCHPO

1744. draw_prot_O74382
   32.4109 prot_pool => prot_O74382  (cytoplasm)
   Genes: SERB_SCHPO

1745. draw_prot_O74407
   66.6701 prot_pool => prot_O74407  (cytoplasm)
   Genes: SYDC_SCHPO

1746. draw_prot_O74409
   33.6095 prot_pool => prot_O74409  (cytoplasm)
   Genes: URIC_SCHPO

1747. urate:oxygen oxidoreductase (No1)
   H2O + oxygen + urate + 1.5347e-05 prot_O74409 => hydrogen peroxide + 5-hydroxyisourate  (cytoplasm)
   Genes: URIC_SCHPO

1748. 5-hydroxyisourate amidohydrolase (No1)
   H2O + 5-hydroxyisourate + 1.1574e-05 prot_O74492 => H+ + 5-hydroxy-2-oxo-4-ureido-2,5-dihydro-1H-imidazole-5-carboxylate  (cytoplasm)
   Genes: HIUH_SCHPO

1749. draw_prot_O74413
   42.3245 prot_pool => prot_O74413  (cytoplasm)
   Genes: AROC_SCHPO

1750. draw_prot_O74421
   30.8262 prot_pool => prot_O74421  (cytoplasm)
   Genes: COQ3_SCHPO

1751. draw_prot_O74427
   51.3891 prot_pool => prot_O74427  (cytoplasm)
   Genes: URK1_SCHPO

1752. draw_prot_O74429
   105.679 prot_pool => prot_O74429  (cytoplasm)
   Genes: VIP1_SCHPO

1753. 4PP-IP5 depyrophosphorylation to IP6 (No1)
   pmet_r_0073 + 7.3099e-06 prot_O74429 => 2 H+ + myo-inositol hexakisphosphate + phosphate  (cytoplasm)
   Genes: VIP1_SCHPO

1754. inositol hexakisphosphate transport
   myo-inositol hexakisphosphate [cytoplasm] => myo-inositol hexakisphosphate [nucleus]

1755. inositol hexakisphosphate transport (reversible)
   myo-inositol hexakisphosphate [nucleus] => myo-inositol hexakisphosphate [cytoplasm]

1756. myo-inositol phosphate transport via diffusion (extracellular to periplasm) (reversible)
   myo-inositol hexakisphosphate [cytoplasm] => myo-inositol hexakisphosphate [extracellular]
   Note: NOTES: added after the Biolog update (PR #149); seed:rxn08925;myo-inositol hexakisphosphate_P Source

1757. myo-inositol phosphate transport via diffusion (extracellular to periplasm)
   myo-inositol hexakisphosphate [extracellular] => myo-inositol hexakisphosphate [cytoplasm]
   Note: NOTES: added after the Biolog update (PR #149); seed:rxn08925;myo-inositol hexakisphosphate_P Source

1758. 4PP-IP5 depyrophosphorylation to IP6 (reversible) (arm)
   2 H+ + myo-inositol hexakisphosphate + phosphate => pmet_r_0073_REV  (cytoplasm)
   Genes: VIP1_SCHPO or APS1_SCHPO

1759. 4PP-IP5 depyrophosphorylation to IP6 (reversible) (No1)
   7.3099e-06 prot_O74429 + pmet_r_0073_REV => 4-diphospho-1D-myo-inositol pentakisphosphate + H2O  (cytoplasm)
   Genes: VIP1_SCHPO

1760. 4PP-IP5 depyrophosphorylation to IP6 (arm)
   4-diphospho-1D-myo-inositol pentakisphosphate + H2O => pmet_r_0073  (cytoplasm)
   Genes: VIP1_SCHPO or APS1_SCHPO

1761. 4PP-IP5 depyrophosphorylation to IP6 (No2)
   pmet_r_0073 + 0.00034722 prot_Q09790 => 2 H+ + myo-inositol hexakisphosphate + phosphate  (cytoplasm)
   Genes: APS1_SCHPO

1762. 6PP-IP5 depyrophosphorylation to IP6 (reversible) (arm)
   2 H+ + myo-inositol hexakisphosphate + phosphate => pmet_r_0092_REV  (cytoplasm)
   Genes: VIP1_SCHPO or APS1_SCHPO

1763. 6PP-IP5 depyrophosphorylation to IP6 (reversible) (No1)
   7.3099e-06 prot_O74429 + pmet_r_0092_REV => 6-diphospho-1D-myo-inositol pentakisphosphate + H2O  (cytoplasm)
   Genes: VIP1_SCHPO

1764. 6PP-IP5 depyrophosphorylation to IP6 (arm)
   6-diphospho-1D-myo-inositol pentakisphosphate + H2O => pmet_r_0092  (cytoplasm)
   Genes: VIP1_SCHPO or APS1_SCHPO

1765. 6PP-IP5 depyrophosphorylation to IP6 (No1)
   7.3099e-06 prot_O74429 + pmet_r_0092 => 2 H+ + myo-inositol hexakisphosphate + phosphate  (cytoplasm)
   Genes: VIP1_SCHPO

1766. 6PP-IP5 depyrophosphorylation to IP6 (No2)
   0.00034722 prot_Q09790 + pmet_r_0092 => 2 H+ + myo-inositol hexakisphosphate + phosphate  (cytoplasm)
   Genes: APS1_SCHPO

1767. 6PP-IP5 depyrophosphorylation to IP6 (reversible) (No2)
   0.00034722 prot_Q09790 + pmet_r_0092_REV => 6-diphospho-1D-myo-inositol pentakisphosphate + H2O  (cytoplasm)
   Genes: APS1_SCHPO

1768. 4PP-IP5 depyrophosphorylation to IP6 (reversible) (No2)
   0.00034722 prot_Q09790 + pmet_r_0073_REV => 4-diphospho-1D-myo-inositol pentakisphosphate + H2O  (cytoplasm)
   Genes: APS1_SCHPO

1769. 5PP-IP5 pyrophosphorylation to 4,5-PP2-IP4 (No1)
   5-diphospho-1D-myo-inositol pentakisphosphate + 2 H+ + phosphate + 7.3099e-06 prot_O74429 => 4,5-bis(diphospho)-1D-myo-inositol tetrakisphosphate + H2O  (cytoplasm)
   Genes: VIP1_SCHPO

1770. 5PP-IP5 pyrophosphorylation to 4,5-PP2-IP4 (reversible) (No1)
   4,5-bis(diphospho)-1D-myo-inositol tetrakisphosphate + H2O + 7.3099e-06 prot_O74429 => 5-diphospho-1D-myo-inositol pentakisphosphate + 2 H+ + phosphate  (cytoplasm)
   Genes: VIP1_SCHPO

1771. 5-diphosphoinositol-1,2,3,4,6-pentakisphosphate diphosphohydrolase (No1)
   5-diphospho-1D-myo-inositol pentakisphosphate + H2O + 0.00034722 prot_Q09790 => 2 H+ + myo-inositol hexakisphosphate + phosphate  (cytoplasm)
   Genes: APS1_SCHPO

1772. 5PP-IP5 pyrophosphorylation to 5,6-PP2-IP4 (No1)
   5-diphospho-1D-myo-inositol pentakisphosphate + 2 H+ + phosphate + 7.3099e-06 prot_O74429 => 5,6-bis(diphospho)-1D-myo-inositol tetrakisphosphate + H2O  (cytoplasm)
   Genes: VIP1_SCHPO

1773. diphosphoinositol-1,3,4,6-tetrakisphosphate diphosphohydrolase (No1)
   5,6-bis(diphospho)-1D-myo-inositol tetrakisphosphate + 3 H2O + 0.00034722 prot_Q09790 => 6 H+ + myo-inositol 1,3,4,5,6-pentakisphosphate + 3 phosphate  (cytoplasm)
   Genes: APS1_SCHPO

1774. 1D-myo-inositol 1,3,4,5,6-pentakisphosphate diffusion
   myo-inositol 1,3,4,5,6-pentakisphosphate [cytoplasm] => myo-inositol 1,3,4,5,6-pentakisphosphate [nucleus]

1775. 1D-myo-inositol 1,3,4,5,6-pentakisphosphate diffusion (reversible)
   myo-inositol 1,3,4,5,6-pentakisphosphate [nucleus] => myo-inositol 1,3,4,5,6-pentakisphosphate [cytoplasm]

1776. 5PP-IP5 pyrophosphorylation to 5,6-PP2-IP4 (reversible) (No1)
   5,6-bis(diphospho)-1D-myo-inositol tetrakisphosphate + H2O + 7.3099e-06 prot_O74429 => 5-diphospho-1D-myo-inositol pentakisphosphate + 2 H+ + phosphate  (cytoplasm)
   Genes: VIP1_SCHPO

1777. draw_prot_O74430
   54.3802 prot_pool => prot_O74430  (cytoplasm)
   Genes: TGCE1_SCHPO